Na+-translocating Fd:NADH oxidoreductase in Paeniclostridium sordellii AM370

Genome GCF_002865995.1 (Clostridia); 6 of 6 orthologous groups present.

- RnfA, Na+-translocating ferredoxin:NAD+ oxidoreductase RNF, RnfA subunit (COG4657; EC 7.2.1.2): RSJ16_RS03065 (WP_021125019.1, 191 aa)
  2 reduced [2Fe-2S]-[ferredoxin] + Na(+)(in) + NAD(+) + H(+) = 2 oxidized [2Fe-2S]-[ferredoxin] + Na(+)(out) + NADH
- RnfB, Na+-translocating ferredoxin:NAD+ oxidoreductase RNF, RnfB subunit (COG2878; EC 7.2.1.2): RSJ16_RS03070 (WP_055329900.1, 323 aa)
  2 reduced [2Fe-2S]-[ferredoxin] + Na(+)(in) + NAD(+) + H(+) = 2 oxidized [2Fe-2S]-[ferredoxin] + Na(+)(out) + NADH
- RnfC, Na+-translocating ferredoxin:NAD+ oxidoreductase  RNF, RnfC subunit (COG4656; EC 7.2.1.2): RSJ16_RS01985 (WP_199765968.1, 428 aa), RSJ16_RS02990 (WP_101508172.1, 1176 aa), RSJ16_RS03045 (WP_021129093.1, 445 aa)
  2 reduced [2Fe-2S]-[ferredoxin] + Na(+)(in) + NAD(+) + H(+) = 2 oxidized [2Fe-2S]-[ferredoxin] + Na(+)(out) + NADH
- RnfD, Na+-translocating ferredoxin:NAD+ oxidoreductase  RNF, RnfD subunit (COG4658; EC 7.2.1.2): RSJ16_RS03050 (WP_021129092.1, 326 aa)
  2 reduced [2Fe-2S]-[ferredoxin] + Na(+)(in) + NAD(+) + H(+) = 2 oxidized [2Fe-2S]-[ferredoxin] + Na(+)(out) + NADH
- RnfE, Na+-translocating ferredoxin:NAD+ oxidoreductase  RNF, RnfE subunit (COG4660; EC 7.2.1.2): RSJ16_RS03060 (WP_055335214.1, 198 aa)
  2 reduced [2Fe-2S]-[ferredoxin] + Na(+)(in) + NAD(+) + H(+) = 2 oxidized [2Fe-2S]-[ferredoxin] + Na(+)(out) + NADH
- RnfG, Na+-translocating ferredoxin:NAD+ oxidoreductase RNF, RnfG subunit (COG4659; EC 7.2.1.2): RSJ16_RS03055 (WP_075809144.1, 212 aa)
  2 reduced [2Fe-2S]-[ferredoxin] + Na(+)(in) + NAD(+) + H(+) = 2 oxidized [2Fe-2S]-[ferredoxin] + Na(+)(out) + NADH
